# Biosynthesis of various plant secondary metabolites - Streptomyces coelicolor
KEGG pathway sco00999
Organism: Streptomyces coelicolor (Prokaryotes > Bacteria > Actinomycetota > Streptomyces)
Projected from a reference pathway through KEGG orthologs, so not all of it need apply to this organism.
Class: Metabolism > Biosynthesis of other secondary metabolites

Reactions:
L-Methionine => S-Adenosyl-L-methionine. Orthophosphate + Diphosphate + S-Adenosyl-L-methionine <=> ATP + L-Methionine + H2O (R00177, EC 2.5.1.6). Catalysed by S-adenosylmethionine synthetase: SCL6.33c (SCO1476).
cis-beta-D-Glucosyl-2-hydroxycinnamate => cis-2-Hydroxycinnamate. cis-beta-D-Glucosyl-2-hydroxycinnamate + H2O <=> cis-2-Hydroxycinnamate + D-Glucose (R04998, EC 3.2.1.21). Catalysed by beta-glucosidase: SCF51A.36 (SCO0458), SC5H4.09c (SCO5685), SCO6597; beta-glucosidase: SCG22.05 (SCO1059), SCC117.04 (SCO2531), 2SCC13.06 (SCO2798), SC1F2.01 (SCO6604), SC5F1.12 (SCO7558).
